FAD biosynthesis in Psychrobacter aquaticus CMS 56

Class: Cofactor biosynthesis. Proteins placed by automatic annotation (unreviewed entries).

Sub-pathway: FAD from FMN
Step 1 of 1: FAD synthase (EC 2.7.7.2); riboflavin kinase (EC 2.7.1.26). Genes: M917_0463 (U4TEE1)
  FMN + ATP + H(+) = FAD + diphosphate [RHEA:17237]
  riboflavin + ATP = FMN + ADP + H(+) [RHEA:14357]
